L-tryptophan biosynthesis in Chloracidobacterium thermophilum B

Class: Amino-acid biosynthesis. Proteins placed by automatic annotation (unreviewed entries).

Sub-pathway: L-tryptophan from chorismate
Step 3 of 5: phosphoribosylanthranilate isomerase (EC 5.3.1.24). Genes: trpF (Cabther_A2127, G2LJH8), trpF (Cabther_B0609, G2LKC0)
  N-(5-phospho-beta-D-ribosyl)anthranilate = 1-(2-carboxyphenylamino)-1-deoxy-D-ribulose 5-phosphate [RHEA:21540]
Step 4 of 5: indole-3-glycerol-phosphate synthase (EC 4.1.1.48). Genes: Cabther_A0901 (G2LEJ5)
  1-(2-carboxyphenylamino)-1-deoxy-D-ribulose 5-phosphate + H(+) = (1S,2R)-1-C-(indol-3-yl)glycerol 3-phosphate + CO2 + H2O [RHEA:23476]
Step 5 of 5: tryptophan synthase (EC 4.2.1.20). Genes: trpA (Cabther_B0025, G2LJL6), trpB (Cabther_B0325, G2LKX2)
  (1S,2R)-1-C-(indol-3-yl)glycerol 3-phosphate + L-serine = D-glyceraldehyde 3-phosphate + L-tryptophan + H2O [RHEA:10532]
